Organism: Salinimicrobium sediminis. Proteins placed by automatic annotation (unreviewed entries).

Sub-pathway: pyridoxine 5'-phosphate from D-erythrose 4-phosphate
Step 3 of 5: phosphoserine transaminase (EC 2.6.1.52). Genes: serC (SAMN06296241_1768, A0A285X4H7)
  4-(phosphooxy)-L-threonine + 2-oxoglutarate = (R)-3-hydroxy-2-oxo-4-phosphooxybutanoate + L-glutamate [RHEA:16573]
  O-phospho-L-serine + 2-oxoglutarate = 3-phosphooxypyruvate + L-glutamate [RHEA:14329]
Step 5 of 5: pyridoxine 5'-phosphate synthase (EC 2.6.99.2). Genes: pdxJ (SAMN06296241_0438, A0A285X0U9)
  3-amino-2-oxopropyl phosphate + 1-deoxy-D-xylulose 5-phosphate = pyridoxine 5'-phosphate + phosphate + 2 H2O + H(+) [RHEA:15265]

Pathway: pyridoxine 5'-phosphate biosynthesis (cofactor biosynthesis) in Salinimicrobium sediminis.
